Organism: Kribbella jejuensis. Proteins placed by automatic annotation (unreviewed entries).

Sub-pathway: glycine from L-threonine
Step 1 of 2: L-threonine 3-dehydrogenase (EC 1.1.1.103). Genes: tdh (FB475_2735, A0A542ET90)
  L-threonine + NAD(+) = (2S)-2-amino-3-oxobutanoate + NADH + H(+) [RHEA:13161]
Step 2 of 2: glycine C-acetyltransferase (EC 2.3.1.29). Genes: kbl (FB475_2736, A0A542ETF4)
  glycine + acetyl-CoA = (2S)-2-amino-3-oxobutanoate + CoA [RHEA:20736]

Pathway: L-threonine degradation via oxydo-reductase pathway (amino-acid degradation) in Kribbella jejuensis.
